Pathway: Carbon fixation pathways in prokaryotes - Pseudomonas tolaasii
KEGG pathway ptol00720
Organism: Pseudomonas tolaasii (Prokaryotes > Bacteria > other Gammaproteobacteria > Pseudomonas)
The steps and any description are KEGG's general ones. This genome's genes are matched to them by orthology.
Only part of this genome's gene assignments is listed here.
Class: Metabolism > Energy metabolism

Carbon fixation is an important pathway for autotrophs living in various environments. Plants and cyanobacteria fix CO2 as organic compounds using solar energy mainly by the reductive pentose phosphate cycle (also called Calvin cycle, Calvin-Benson cycle, or Calvin-Benson-Bassham cycle). There are, at least, five additional carbon fixation pathways known to exist in autotrophic bacteria and archaea, which differ in reducing compounds, energy source, and oxygen sensitivity of enzymes. (i) The reductive citric acid cycle (Arnon-Buchanan cycle) is found in microaerophiles and anaerobes, such as green sulfur bacteria. In one complete turn of this cycle, four molecules of CO2 are fixed by the enzymes that are sensitive to oxygen, resulting in the production of one molecule of oxaloacetate, which is itself an intermediate of the cycle. (ii) The reductive acetyl-CoA pathway (Wood-Ljungdahl pathway) is found in strictly anaerobic bacteria and archaea (Proteobacteria, Planctomycetes, Spirochaetes, and Euryarchaeota), some of which are methane-forming. A bifunctional enzyme, carbon monoxide dehydrogenase/acetyl-CoA synthase, catalyzes the reactions from CO2 to CO and from CO2 to a methyl group, and then to generate acetyl-CoA. (iii) The 3-hydroxypropionate bicycle is found in some green non-sulphur bacteria of the family Chloroflexaceae. In one complete turn of this bicycle, three molecules of bicarbonate are converted into one molecule of pyruvate. In addition, this bicycle provides the secondary benefit of useful intermediates for biosynthesis: acetyl-CoA, glyoxylate, and succinyl-CoA. (iv) The hydroxypropionate-hydroxybutyrate cycle is found in aerobic Crenarchaeota, Acidianus, Metallosphaera, and Sulfolobales. Some of the intermediates and the carboxylation reactions are the same as in the 3-hydroxypropionate bicycle. One complete turn of this cycle generates two molecules of acetyl-CoA, one of which is reutilized in the the cycle and the other is removed for cell material biosynthesis. (v) The dicarboxylate-hydroxybutyrate cycle was named after its intermediates: succinate (a kind of dicarboxylate) and hydroxybutyrate. This cycle has been found only in Ignicoccus hospitals, a strictly anaerobic hyperthermophilic archaea. Recent genome study suggests that this cycle may exist in Desulfurococcales (to which Ignicoccus belongs) and Thermoproteales (a taxon close to the origin of archaea). The first half of the cycle, from acetyl-CoA to succinate-CoA, corresponds to the reductive citric acid cycle and the latter half of the cycle, from succinate-CoA to two molecules of acetyl-CoA, corresponds to the hydroxypropionate-hydroxybutyrate cycle.

Reductive citrate cycle (Arnon-Buchanan cycle) (module M00173, partly present):
(1) Acetyl-CoA => Pyruvate. Reaction R01196 or R10866.
(2) Pyruvate => Phosphoenolpyruvate. ATP + Pyruvate + H2O <=> AMP + Phosphoenolpyruvate + Orthophosphate (R00199, EC 2.7.9.2). Catalysed by pyruvate, water dikinase: ppsA (I7845_21510).
(3) Phosphoenolpyruvate => Oxaloacetate. Orthophosphate + Oxaloacetate <=> H2O + Phosphoenolpyruvate + CO2 (R00345, EC 4.1.1.31). Catalysed by phosphoenolpyruvate carboxylase: ppc (I7845_06175).
  Alternative to steps 2-3: Pyruvate => Oxaloacetate. ATP + Pyruvate + HCO3- <=> ADP + Orthophosphate + Oxaloacetate (R00344, EC 6.4.1.1). Catalysed by pyruvate carboxylase subunit A: I7845_28635; pyruvate carboxylase subunit B: oadA (I7845_28630).
(4) Oxaloacetate => (S)-Malate. Reaction R00342.
(5) (S)-Malate <=> Fumarate. (S)-Malate <=> Fumarate + H2O (R01082, EC 4.2.1.2). Catalysed by fumarate hydratase, class I: I7845_23280; fumarate hydratase, class II: I7845_04510, I7845_16585, I7845_19940.
(6) Fumarate <=> Succinate. Quinone + Succinate <=> Hydroquinone + Fumarate (R02164, EC 1.3.5.1). Catalysed by succinate dehydrogenase flavoprotein subunit: I7845_08865; succinate dehydrogenase iron-sulfur subunit: I7845_08870; succinate dehydrogenase cytochrome b subunit: sdhC (I7845_08855); succinate dehydrogenase membrane anchor subunit: sdhD (I7845_08860).
(7) Succinate => Succinyl-CoA. ATP + Succinate + CoA <=> ADP + Orthophosphate + Succinyl-CoA (R00405, EC 6.2.1.5). Catalysed by succinyl-CoA synthetase alpha subunit: sucD (I7845_08895); succinyl-CoA synthetase beta subunit: sucC (I7845_08890).
(8) Succinyl-CoA => 2-Oxoglutarate. Reaction R01197.
(9) 2-Oxoglutarate => Isocitrate. Isocitrate + NADP+ <=> 2-Oxoglutarate + CO2 + NADPH + H+ (R00267, EC 1.1.1.42). Catalysed by isocitrate dehydrogenase: icd (I7845_17605), I7845_17610.
(10) Isocitrate => cis-Aconitate. Isocitrate <=> cis-Aconitate + H2O (R01900, EC 4.2.1.3). Catalysed by aconitate hydratase 2 / 2-methylisocitrate dehydratase: acnB (I7845_12885); aconitate hydratase A / 2-methylisocitrate dehydratase: acnA (I7845_07615), acnA (I7845_11655).
(11) cis-Aconitate => Citrate. Citrate <=> cis-Aconitate + H2O (R01325, EC 4.2.1.3). Catalysed by aconitate hydratase 2 / 2-methylisocitrate dehydratase: acnB; aconitate hydratase A / 2-methylisocitrate dehydratase: acnA.
(12) Citrate => (3S)-Citryl-CoA. Reaction R01322.
(13) (3S)-Citryl-CoA => Oxaloacetate + Acetyl-CoA. Reaction R00354.

Further reactions:
  Acetyl-CoA => Malonyl-CoA. ATP + Acetyl-CoA + HCO3- <=> ADP + Orthophosphate + Malonyl-CoA (R00742, EC 6.4.1.2). Catalysed by acetyl-CoA carboxylase, biotin carboxylase subunit: accC (I7845_03160), accC (I7845_10880); acetyl-CoA carboxylase carboxyl transferase subunit alpha: I7845_06395; acetyl-CoA carboxylase carboxyl transferase subunit beta: I7845_19205; acetyl-CoA carboxylase biotin carboxyl carrier protein: I7845_03165, I7845_10875.
  Acetoacetyl-CoA => Acetyl-CoA. 2 Acetyl-CoA <=> CoA + Acetoacetyl-CoA (R00238, EC 2.3.1.9). Catalysed by acetyl-CoA C-acetyltransferase: I7845_03360, I7845_10415, I7845_12710, I7845_14210, I7845_16345, I7845_21725.
  10-Formyltetrahydrofolate => 5,10-Methenyltetrahydrofolate. 5,10-Methenyltetrahydrofolate + H2O <=> 10-Formyltetrahydrofolate + H+ (R01655, EC 3.5.4.9). Catalysed by methylenetetrahydrofolate dehydrogenase (NADP+) / methenyltetrahydrofolate cyclohydrolase: folD (I7845_18535).
  5,10-Methenyltetrahydrofolate => 5,10-Methylenetetrahydrofolate. 5,10-Methylenetetrahydrofolate + NADP+ <=> 5,10-Methenyltetrahydrofolate + NADPH (R01220, EC 1.5.1.5). Catalysed by methylenetetrahydrofolate dehydrogenase (NADP+) / methenyltetrahydrofolate cyclohydrolase: folD.
  5,10-Methylenetetrahydrofolate => 5-Methyltetrahydrofolate. 5-Methyltetrahydrofolate + NAD+ <=> 5,10-Methylenetetrahydrofolate + NADH + H+ (R07168, EC 1.5.1.54). Catalysed by methylenetetrahydrofolate reductase (NADH): metF (I7845_26925).
  Acetyl-CoA <=> Acetyl phosphate. Acetyl-CoA + Orthophosphate <=> CoA + Acetyl phosphate (R00230, EC 2.3.1.8). Catalysed by phosphate acetyltransferase: pta (I7845_03925).
  Acetate => Acetyl-CoA. ATP + Acetate + CoA <=> AMP + Diphosphate + Acetyl-CoA (R00235, EC 6.2.1.1). Catalysed by acetyl-CoA synthetase: I7845_14220, acs (I7845_22255), acs (I7845_24730).
